Lyases: carbon-nitrogen lyases (EC 4.3) in the metabolic network rhea_BACTN of Bacteroides thetaiotaomicron (strain ATCC 29148 / DSM 2079 / JCM 5827 / CCUG 10774 / NCTC 10582 / VPI-5482 / E50)

- argininosuccinate lyase: H(+) + fumarate + L-arginine <=> Argininosuccinic acid [generic compartment 1]. Genes: BT_3733. EC 4.3.2.1
- 7-carboxy-7-deazaguanine synthase: H(+) + 6-carboxy-5,6,7,8-tetrahydropterin <=> NH4(+) + 7-carboxy-7-carbaguanine [generic compartment 1]. Genes: BT_4454. EC 4.3.99.3
- imidazole glycerol-phosphate synthase: 5-amino-1-(5-phospho-beta-D-ribosyl)imidazole-4-carboxamide + D-erythro-1-(imidazol-4-yl)glycerol 3-phosphate + H(+) + L-glutamate <=> 5-[(5-phospho-1-deoxy-D-ribulos-1-ylimino)methylamino]-1-(5-phospho-beta-D-ribosyl)imidazole-4-carboxamide + L-glutamine [generic compartment 1]. Genes: BT_1380 or BT_1378. EC 4.3.2.10
